# Tissue-type plasminogen activator (Plat, UniProt P19637)

Organism: Rattus norvegicus
EC: 3.4.21.68

## Reactions catalysed
Plasminogen => Plasmin

## Function
Converts the abundant, but inactive, zymogen plasminogen to plasmin by hydrolyzing a single Arg-Val bond in plasminogen. By controlling plasmin-mediated proteolysis, it plays an important role in tissue remodeling and degradation, in cell migration and many other physiopathological events.